D-gluconate degradation in Lentithecium fluviatile CBS 122367

Class: Carbohydrate acid metabolism. Proteins placed by automatic annotation (unreviewed entries).

Member: gluconokinase (EC 2.7.1.12). Genes: K458DRAFT_412508 (A0A6G1JKV8)
  D-gluconate + ATP = 6-phospho-D-gluconate + ADP + H(+) [RHEA:19433]
